DNA replication in Legionella septentrionalis

Class: Genetic information processing. Proteins placed by automatic annotation (unreviewed entries).

Member: ribonucleoside-diphosphate reductase (EC 1.17.4.1). Genes: EKM59_04455 (A0A3S0WS78), EKM59_04460 (A0A433JKD9)
  a 2'-deoxyribonucleoside 5'-diphosphate + [thioredoxin]-disulfide + H2O = a ribonucleoside 5'-diphosphate + [thioredoxin]-dithiol [RHEA:23252]
